A KEGG organism pathway
Organism: Planococcus shixiaomingii (Prokaryotes > Bacteria > Bacilli > Planococcus)
Genes are placed on KEGG's reference pathway by orthology. The organism may not use every step.
Only part of this genome's gene assignments is listed here.

[Reactions]
- Formaldehyde => Formate. Formaldehyde + NAD+ + H2O <=> Formate + NADH + H+ (R00604, EC 1.2.1.46). Catalysed by glutathione-independent formaldehyde dehydrogenase: fdhA (QWY21_19305).
- Chloroacetaldehyde => Chloroacetic acid. Chloroacetaldehyde + NAD+ + H2O <=> Chloroacetic acid + NADH + H+ (R05286, EC 1.2.1.3). Catalysed by aldehyde dehydrogenase (NAD+): QWY21_13620.
- Chloroacetic acid => Glycolate. Chloroacetic acid + H2O <=> Glycolate + Hydrochloric acid (R05287, EC 3.8.1.2). Catalysed by 2-haloacid dehalogenase: QWY21_11355.
- trans-3-Chloro-2-propene-1-ol => trans-3-Chloroallyl aldehyde. trans-3-Chloro-2-propene-1-ol + NAD+ <=> trans-3-Chloroallyl aldehyde + NADH + H+ (R05233, EC 1.1.1.1). Catalysed by S-(hydroxymethyl)glutathione dehydrogenase / alcohol dehydrogenase: QWY21_16085, QWY21_17450.
- trans-3-Chloroallyl aldehyde => trans-3-Chloroacrylic acid. trans-3-Chloroallyl aldehyde + H2O <=> trans-3-Chloroacrylic acid + 2 H+ (R05237, EC 1.2.1.3). Catalysed by aldehyde dehydrogenase (NAD+): QWY21_13620.
- cis-3-Chloro-2-propene-1-ol => cis-3-Chloroallyl aldehyde. cis-3-Chloro-2-propene-1-ol + NAD+ <=> cis-3-Chloroallyl aldehyde + NADH + H+ (R05234, EC 1.1.1.1). Catalysed by S-(hydroxymethyl)glutathione dehydrogenase / alcohol dehydrogenase: QWY21_16085, QWY21_17450.
- cis-3-Chloroallyl aldehyde => cis-3-Chloroacrylic acid. cis-3-Chloroallyl aldehyde + H2O <=> cis-3-Chloroacrylic acid + 2 H+ (R05238, EC 1.2.1.3). Catalysed by aldehyde dehydrogenase (NAD+): QWY21_13620.

The pathway described above: Chloroalkane and chloroalkene degradation - Planococcus shixiaomingii
KEGG pathway pshx00625
Class: Metabolism > Xenobiotics biodegradation and metabolism
